Ligand: ADIPOQ
Organism: Equus caballus

Receptors in cell-cell communication lists:
ADIPOR1: listed by ConnectomeDB2025; inferred from the human pair; PMID 12802337
ADIPOR2: listed by ConnectomeDB2025; inferred from the human pair; PMID 12802337
CDH13: listed by ConnectomeDB2025; inferred from the human pair; PMID 15210937
LAIR1: listed by ConnectomeDB2025; inferred from the human pair; PMID 34403808